# Enterobacter roggenkampii Ed-982

Carbohydrate-active enzymes of this genome, by CAZy family (locus or protein name [GenBank protein]).
Taxonomy ID: 1812935
Lineage: cellular organisms; Bacteria; Pseudomonadati; Pseudomonadota; Gammaproteobacteria; Enterobacterales; Enterobacteriaceae; Enterobacter; Enterobacter cloacae complex
Glycoside Hydrolases (GH) in 63 proteins; GlycosylTransferases (GT) in 46 proteins; Carbohydrate Esterases (CE) in 6 proteins; Carbohydrate-Binding Modules (CBM) in 14 proteins

GH1
  H9W86_17855 [QNQ24218.1]
  H9W86_15415 (AscB) [QNQ23773.1]
  H9W86_18690 (BglA) [QNQ24371.1]
  H9W86_16710 [QNQ24010.1]
  H9W86_06810 [QNQ26364.1]
GH2
  H9W86_05070 [QNQ26050.1]
  H9W86_10505 [QNQ27054.1]
GH3
  H9W86_15375 (BglX) [QNQ23765.1]
  H9W86_08385 (NagZ) [QNQ27270.1]
  H9W86_09010 [QNQ26782.1]
GH4
  H9W86_16945 [QNQ24056.1]
  H9W86_00075 [QNQ25146.1]
  H9W86_08820 [QNQ26748.1]
GH5
  H9W86_02690 [QNQ25617.1]
GH8
  H9W86_21765 (BcsZ) [QNQ27399.1]
  H9W86_21805 [QNQ27401.1]
GH13
  H9W86_13900 (AmyA) [QNQ27328.1]
  H9W86_11840 [QNQ27306.1]
  H9W86_10600 (TreY) [QNQ27072.1]
  H9W86_11065 [QNQ27157.1]
  H9W86_02330 (TreC) [QNQ25556.1]
  H9W86_00720 [QNQ25263.1]
GH18
  H9W86_08660 [QNQ26718.1]
GH18+CBM5+CBM5
  H9W86_07185 [QNQ26439.1]
GH19
  H9W86_12245 [QNQ23201.1]
GH19+CBM73
  H9W86_07195 [QNQ26441.1]
GH20
  H9W86_02350 [QNQ25559.1]
GH23
  H9W86_17080 (MltF) [QNQ24083.1]
  H9W86_12985 (EmtA) [QNQ23334.1]
  H9W86_07190 (IagB) [QNQ26440.1]
  H9W86_18975 (MltC) [QNQ27365.1]
  H9W86_03245 (SltY) [QNQ25716.1]
GH23+CBM50+CBM50
  H9W86_04210 (MltD) [QNQ25891.1]
GH24
  H9W86_21700 (fragment) [QNQ24910.1]
  H9W86_14065 [QNQ23523.1]
  H9W86_15055 [QNQ23705.1]
GH31
  H9W86_06840 [QNQ26370.1]
  H9W86_00275 (YicI) [QNQ25183.1]
GH32
  H9W86_15265 [QNQ23744.1]
  H9W86_10445 [QNQ27043.1]
  H9W86_04490 [QNQ25937.1]
GH36
  H9W86_22495 [QNQ25043.1]
GH37
  H9W86_12965 [QNQ23330.1]
  H9W86_21685 [QNQ24908.1]
GH38
  H9W86_06345 (MngB) [QNQ26279.1]
GH43
  H9W86_03740 [QNQ25809.1]
GH43+CBM91
  H9W86_02425 [QNQ25573.1]
GH65
  H9W86_11805 [QNQ23116.1]
GH73
  H9W86_00725 [QNQ25264.1]
  H9W86_08255 (FlgJ) [QNQ26642.1]
GH77
  H9W86_21185 (MalQ) [QNQ24820.1]
GH102
  H9W86_18255 (MltA) [QNQ24295.1]
GH103
  H9W86_17775 (MltB) [QNQ24202.1]
GH186
  H9W86_08100 (MdoG) [QNQ26611.1]
  H9W86_11000 [QNQ27146.1]
GHnc
  H9W86_00105 [QNQ25152.1]
  H9W86_08340 (YceG) [QNQ26659.1]
GT2
  H9W86_14735 [QNQ23644.1]
  H9W86_14845 (WcaE) [QNQ23666.1]
  H9W86_14865 (WcaA) [QNQ23669.1]
  H9W86_21330 [QNQ24846.1]
  H9W86_19075 (PgaC) [QNQ24438.1]
  H9W86_21405 (ArnC) [QNQ27392.1]
  H9W86_00520 [QNQ25229.1]
  H9W86_10535 [QNQ27060.1]
  H9W86_00465 [QNQ25219.1]
  H9W86_00455 [QNQ25217.1]
  H9W86_08105 (MdoH) [QNQ26612.1]
GT2+GT2
  H9W86_13865 [QNQ23486.1]
GT2+GT4
  H9W86_13870 [QNQ23487.1]
GT4
  H9W86_14790 (WcaL) [QNQ23655.1]
  H9W86_14745 [QNQ23646.1]
  H9W86_14820 (WcaI) [QNQ23661.1]
  H9W86_14720 [QNQ23642.1]
  H9W86_14725 [QNQ23643.1]
  H9W86_00475 [QNQ25221.1]
  H9W86_00470 [QNQ25220.1]
GT5
  H9W86_21225 (GlgA) [QNQ27390.1]
GT9
  H9W86_00485 (RfaC) [QNQ25223.1]
  H9W86_00490 (RfaF) [QNQ25224.1]
  H9W86_00480 (RfaQ) [QNQ25222.1]
GT19
  H9W86_04060 (LpxB) [QNQ25869.1]
GT20
  H9W86_13520 (OtsA) [QNQ23433.1]
GT26
  H9W86_22090 (RffM) [QNQ24971.1]
GT28
  H9W86_03640 (MurG) [QNQ25789.1]
GT30
  H9W86_00460 (WaaA) [QNQ25218.1]
GT35
  H9W86_21220 (GlgP) [QNQ24827.1]
  H9W86_21190 (MalP) [QNQ24821.1]
GT51
  H9W86_16930 (PbpC) [QNQ24053.1]
  H9W86_20230 (MtgA) [QNQ24645.1]
  H9W86_21095 (MrcA) [QNQ24802.1]
  H9W86_03905 (MrcB) [QNQ25838.1]
GT56
  H9W86_22100 [QNQ24973.1]
GT83
  H9W86_21390 (ArnT) [QNQ24858.1]
GT112
  H9W86_09985 [QNQ26956.1]
GT119
  H9W86_03635 (FtsW) [QNQ25788.1]
  H9W86_05990 (MrdB) [QNQ26220.1]
GT120
  H9W86_22095 (WzyE) [QNQ24972.1]
GT121
  H9W86_00515 [QNQ27214.1]
  H9W86_14730 [QNQ27336.1]
GTnc
  H9W86_14855 (WcaC) [QNQ23667.1]
  H9W86_00525 [QNQ27215.1]
CE4
  H9W86_07805 (PuuE) [QNQ26556.1]
CE4+GH153
  H9W86_19070 (PgaB) [QNQ24437.1]
CE8
  H9W86_06520 [QNQ26306.1]
CE9
  H9W86_06145 (NagA) [QNQ26242.1]
CE11
  H9W86_03670 (LpxC) [QNQ25795.1]
CEnc
  H9W86_08825 (ChbG) [QNQ26749.1]
CBM34+GH13
  H9W86_04760 (MalZ) [QNQ25989.1]
CBM48+GH13
  H9W86_21235 (GlgX) [QNQ24829.1]
  H9W86_21240 (GlgB) [QNQ24830.1]
  H9W86_10595 (TreZ) [QNQ27071.1]
  H9W86_10605 (GlgX) [QNQ27073.1]
CBM50
  H9W86_18010 (NlpD) [QNQ24248.1]
  H9W86_18625 [QNQ24359.1]
  H9W86_13320 (MepM) [QNQ23397.1]
CBM50+CBM50
  H9W86_16295 [QNQ23939.1]
CBM96
  H9W86_09175 [QNQ27284.1]